Pathway: DNA replication - Campylobacter concisus 13826
KEGG pathway cco03030
Organism: Campylobacter concisus 13826 (Prokaryotes > Bacteria > Campylobacterota > Campylobacter)
Projected from a reference pathway through KEGG orthologs, so not all of it need apply to this organism.
Class: Genetic Information Processing > Replication and repair

A complex network of interacting proteins and enzymes is required for DNA replication. Generally, DNA replication follows a multistep enzymatic pathway. At the DNA replication fork, a DNA helicase (DnaB or MCM complex) precedes the DNA synthetic machinery and unwinds the duplex parental DNA in cooperation with the SSB or RPA. On the leading strand, replication occurs continuously in a 5 to 3 direction, whereas on the lagging strand, DNA replication occurs discontinuously by synthesis and joining of short Okazaki fragments. In prokaryotes, the leading strand replication apparatus consists of a DNA polymerase (pol III core), a sliding clamp (beta), and a clamp loader (gamma delta complex). The DNA primase (DnaG) is needed to form RNA primers. Normally, during replication of the lagging-strand DNA template, an RNA primer is removed either by an RNase H or by the 5 to 3 exonuclease activity of DNA pol I, and the DNA ligase joins the Okazaki fragments. In eukaryotes, three DNA polymerases (alpha, delta, and epsilon) have been identified. DNA primase forms a permanent complex with DNA polymerase alpha. PCNA and RFC function as a clamp and a clamp loader. FEN 1 and RNase H1 remove the RNA from the Okazaki fragments and DNA ligase I joins the DNA.

Genes:
* dnaQ (CCC13826_1341): DNA polymerase III, epsilon subunit [K02342; EC 2.7.7.7]
* dnaE (CCC13826_0485): DNA polymerase III, alpha subunit [K02337; EC 2.7.7.7]
* dnaX (CCC13826_1448): DNA polymerase III, gamma and tau subunits [K02343; EC 2.7.7.7]
* holB (CCC13826_2020): DNA polymerase III, delta prime subunit [K02341; EC 2.7.7.7]
* holA (CCC13826_1999): DNA polymerase III, delta subunit [K02340; EC 2.7.7.7]
* dnaN (CCC13826_1851): DNA polymerase III, beta subunit [K02338; EC 2.7.7.7]
* dnaB (CCC13826_0681): replicative DNA helicase [K02314; EC 5.6.2.3]
* dnaG (CCC13826_0795): DNA primase [K02316; EC 2.7.7.101]
* ssb (CCC13826_1997): single-stranded DNA binding protein [K03111]
* rnhA (CCC13826_0793): ribonuclease HI [K03469; EC 3.1.26.4]
* rnhB (CCC13826_0342): ribonuclease HII [K03470; EC 3.1.26.4]
* ligA (CCC13826_2023): DNA ligase, NAD-dependent [K01972; EC 6.5.1.2]
